Atrazine degradation - Pseudomonas thivervalensis
KEGG pathway pthv00791
Organism: Pseudomonas thivervalensis (Prokaryotes > Bacteria > other Gammaproteobacteria > Pseudomonas)
Genes are placed on KEGG's reference pathway by orthology. The organism may not use every step.
Only part of this genome's gene assignments is listed here.
Class: Metabolism > Xenobiotics biodegradation and metabolism

Reactions:
Urea => CO2. Urea + H2O <=> CO2 + 2 Ammonia (R00131, EC 3.5.1.5). Catalysed by urease subunit alpha: ureC (CE140_16570); urease subunit gamma: ureA (CE140_16550).
Urea-1-carboxylate => CO2. Urea-1-carboxylate + H2O <=> 2 CO2 + 2 Ammonia (R00005, EC 3.5.1.54). Catalysed by allophanate hydrolase: atzF (CE140_12825).
Urea => HCO3-. Urea + 2 H2O <=> HCO3- + 2 Ammonia (R13420, EC 3.5.1.5). Catalysed by urease subunit alpha: ureC; urease subunit gamma: ureA.
